MapMan bin: Secondary metabolism > terpenoids > carotenoid biosynthesis > xanthophylls > carotenoid hydroxylase activities > carotenoid hydroxylase
Species: Hordeum vulgare
Database: MapMan bin assignment (PLAZA 5.0)
Identifier: 9.1.6.2.1.4
Parent bin: Secondary metabolism > terpenoids > carotenoid biosynthesis > xanthophylls > carotenoid hydroxylase activities

Genes assigned to this bin (1):
- Horvu_MOREX_6H01G208700
